Cytoskeleton organisation > microtubular network > microtubule dynamics > microtubule-stabilizing factor (WDL)
Solanum lycopersicum, MapMan bin assignment (MapMan store resource 539)

Identifier: 20.1.5.2
Parent bin: Cytoskeleton organisation > microtubular network > microtubule dynamics

Genes assigned to this bin (10):
LOC101244726, LOC101246088, LOC101249396, LOC101252742, LOC101253184, LOC101253242, LOC101256524, LOC101258086, LOC101261927, Solyc06g053780
